DTDP-L-rhamnose biosynthesis in Pilimelia anulata

Class: Carbohydrate biosynthesis. Proteins placed by automatic annotation (unreviewed entries).

Other members. Genes: GCM10010123_20770 (A0A8J3B9F8)
